Organism: Catharus ustulatus. Proteins placed by automatic annotation (unreviewed entries).

Member: phosphoenolpyruvate carboxykinase (GTP) (EC 4.1.1.32). Genes: PCK1 (A0A8C3UGF5)
  oxaloacetate + GTP = phosphoenolpyruvate + GDP + CO2 [RHEA:10388]
  L-seryl-[protein] + GTP = O-phospho-L-seryl-[protein] + GDP + H(+) [RHEA:64020]
Member: fructose-bisphosphatase (EC 3.1.3.11). Genes: LOC117010921 (A0A8C3VGH2), LOC117010920 (A0A8C3YAR1)
  beta-D-fructose 1,6-bisphosphate + H2O = beta-D-fructose 6-phosphate + phosphate [RHEA:11064]
Member: triose-phosphate isomerase (EC 5.3.1.1); methylglyoxal synthase (EC 4.2.3.3). Genes: TPI1 (A0A8C3UKZ1)
  D-glyceraldehyde 3-phosphate = dihydroxyacetone phosphate [RHEA:18585]
  dihydroxyacetone phosphate = methylglyoxal + phosphate [RHEA:17937]
Member: pyruvate carboxylase (EC 6.4.1.1). Genes: PC (A0A8C3U4J6)
  hydrogencarbonate + pyruvate + ATP = oxaloacetate + ADP + phosphate + H(+) [RHEA:20844]

Pathway: gluconeogenesis (carbohydrate biosynthesis) in Catharus ustulatus.
